L-arginine biosynthesis in Aquipseudomonas ullengensis

Class: Amino-acid biosynthesis. Proteins placed by automatic annotation (unreviewed entries).

Sub-pathway: N(2)-acetyl-L-ornithine from L-glutamate
Step 1 of 4: amino-acid N-acetyltransferase (EC 2.3.1.1). Genes: argA (H3H51_02970, A0A7W4Q926)
  L-glutamate + acetyl-CoA = N-acetyl-L-glutamate + CoA + H(+) [RHEA:24292]
Step 1 of 4: amino-acid N-acetyltransferase (EC 2.3.1.1); glutamate N-acetyltransferase (EC 2.3.1.35). Genes: argJ (H3H51_11030, A0A7W4LLV5)
  L-glutamate + acetyl-CoA = N-acetyl-L-glutamate + CoA + H(+) [RHEA:24292]
  N(2)-acetyl-L-ornithine + L-glutamate = N-acetyl-L-glutamate + L-ornithine [RHEA:15349]
Step 2 of 4: acetylglutamate kinase (EC 2.7.2.8). Genes: argB (H3H51_03600, A0A7W4LJ22)
  N-acetyl-L-glutamate + ATP = N-acetyl-L-glutamyl 5-phosphate + ADP [RHEA:14629]
Step 3 of 4: N-acetyl-gamma-glutamyl-phosphate reductase (EC 1.2.1.38). Genes: argC (H3H51_16890, A0A7W4LP94)
  N-acetyl-L-glutamate 5-semialdehyde + phosphate + NADP(+) = N-acetyl-L-glutamyl 5-phosphate + NADPH + H(+) [RHEA:21588]
Step 4 of 4: acetylornithine transaminase (EC 2.6.1.11). Genes: argD (H3H51_15890, A0A7W4QB38)
  N(2)-acetyl-L-ornithine + 2-oxoglutarate = N-acetyl-L-glutamate 5-semialdehyde + L-glutamate [RHEA:18049]

Sub-pathway: carbamoyl phosphate from bicarbonate
Step 1 of 1: carbamoyl-phosphate synthase (glutamine-hydrolyzing) (EC 6.3.5.5). Genes: carA (H3H51_00550, A0A7W4Q8M3)
  hydrogencarbonate + L-glutamine + 2 ATP + H2O = carbamoyl phosphate + L-glutamate + 2 ADP + phosphate + 2 H(+) [RHEA:18633]
  L-glutamine + H2O = L-glutamate + NH4(+) [RHEA:15889]
Step 1 of 1: carbamoyl-phosphate synthase (glutamine-hydrolyzing) (EC 6.3.5.5); carbamoyl-phosphate synthase (ammonia) (EC 6.3.4.16). Genes: carB (H3H51_00545, A0A7W4Q8C0)
  hydrogencarbonate + L-glutamine + 2 ATP + H2O = carbamoyl phosphate + L-glutamate + 2 ADP + phosphate + 2 H(+) [RHEA:18633]
  hydrogencarbonate + NH4(+) + 2 ATP = carbamoyl phosphate + 2 ADP + phosphate + 2 H(+) [RHEA:18029]

Sub-pathway: L-arginine from L-ornithine and carbamoyl phosphate
Step 2 of 3: argininosuccinate synthase (EC 6.3.4.5). Genes: argG (H3H51_16180, A0A7W4QBK8)
  L-citrulline + L-aspartate + ATP = 2-(N(omega)-L-arginino)succinate + AMP + diphosphate + H(+) [RHEA:10932]
Step 3 of 3: argininosuccinate lyase (EC 4.3.2.1). Genes: argH (H3H51_03305, A0A7W4LJ17)
  2-(N(omega)-L-arginino)succinate = fumarate + L-arginine [RHEA:24020]
